Thiamine metabolism - Thalassobaculum sp. OXR-137
KEGG pathway thar00730
Organism: Thalassobaculum sp. OXR-137 (Prokaryotes > Bacteria > Alphaproteobacteria > Thalassobaculum)
Projected from a reference pathway through KEGG orthologs, so not all of it need apply to this organism.
Class: Metabolism > Metabolism of cofactors and vitamins

[Thiamine salvage pathway, HMP/HET => TMP (module M00899, complete in this genome)]
1. 5-(2-Hydroxyethyl)-4-methylthiazole => 4-Methyl-5-(2-phosphooxyethyl)thiazole. ATP + 5-(2-Hydroxyethyl)-4-methylthiazole <=> ADP + 4-Methyl-5-(2-phosphooxyethyl)thiazole (R04448, EC 2.7.1.50). Catalysed by hydroxyethylthiazole kinase: thiM (T8K17_20225).
2. New starting compound: 4-Amino-5-hydroxymethyl-2-methylpyrimidine => 4-Amino-2-methyl-5-(phosphooxymethyl)pyrimidine. ATP + 4-Amino-5-hydroxymethyl-2-methylpyrimidine <=> ADP + 4-Amino-2-methyl-5-(phosphooxymethyl)pyrimidine (R03471, EC 2.7.1.49). Catalysed by hydroxymethylpyrimidine/phosphomethylpyrimidine kinase: thiD (T8K17_12395).
3. 4-Amino-2-methyl-5-(phosphooxymethyl)pyrimidine => 4-Amino-5-hydroxymethyl-2-methylpyrimidine diphosphate. ATP + 4-Amino-2-methyl-5-(phosphooxymethyl)pyrimidine <=> ADP + 4-Amino-5-hydroxymethyl-2-methylpyrimidine diphosphate (R04509, EC 2.7.4.7). Catalysed by hydroxymethylpyrimidine/phosphomethylpyrimidine kinase: thiD.
4. 4-Amino-5-hydroxymethyl-2-methylpyrimidine diphosphate + 4-Methyl-5-(2-phosphooxyethyl)thiazole => Thiamin monophosphate. 4-Amino-5-hydroxymethyl-2-methylpyrimidine diphosphate + 4-Methyl-5-(2-phosphooxyethyl)thiazole <=> Diphosphate + Thiamin monophosphate (R03223, EC 2.5.1.3). Catalysed by thiamine-phosphate pyrophosphorylase: thiE (T8K17_12275).

[Thiamine biosynthesis, archaea, AIR (+ NAD+) => TMP/TPP (module M00896, partly present)]
1. Glycine + NAD+ => ADP-5-ethyl-4-methylthiazole-2-carboxylate. Reaction R12026. No gene is listed for this step.
2. ADP-5-ethyl-4-methylthiazole-2-carboxylate => 2-(2-Carboxy-4-methylthiazol-5-yl)ethyl phosphate. Reaction R10711. No gene is listed for this step.
3. New starting compound: Aminoimidazole ribotide => 4-Amino-2-methyl-5-(phosphooxymethyl)pyrimidine. Reaction R03472. No gene is listed for this step.
4. 4-Amino-2-methyl-5-(phosphooxymethyl)pyrimidine => 4-Amino-5-hydroxymethyl-2-methylpyrimidine diphosphate. Reaction R04509 (thiD), as in step 3 of module M00899.
5. 4-Amino-5-hydroxymethyl-2-methylpyrimidine diphosphate + 2-(2-Carboxy-4-methylthiazol-5-yl)ethyl phosphate => Thiamin monophosphate. 4-Amino-5-hydroxymethyl-2-methylpyrimidine diphosphate + 2-(2-Carboxy-4-methylthiazol-5-yl)ethyl phosphate <=> Thiamin monophosphate + Diphosphate + CO2 (R10712, EC 2.5.1.3). Catalysed by thiamine-phosphate pyrophosphorylase: thiE.
6. Thiamin monophosphate => Thiamin diphosphate. ATP + Thiamin monophosphate <=> ADP + Thiamin diphosphate (R00617, EC 2.7.4.16). Catalysed by thiamine-monophosphate kinase: thiL (T8K17_18775).

[Further reactions]
Thiamin diphosphate => Thiamin triphosphate. Thiamin diphosphate + ADP <=> Thiamin triphosphate + AMP (R11319, EC 2.7.4.3). Catalysed by adenylate kinase: T8K17_24700.
Thiamine => 4-Amino-5-hydroxymethyl-2-methylpyrimidine + 5-(2-Hydroxyethyl)-4-methylthiazole. Thiamine + H2O <=> 4-Amino-5-hydroxymethyl-2-methylpyrimidine + 5-(2-Hydroxyethyl)-4-methylthiazole + H+ (R02133, EC 3.5.99.2). Catalysed by thiaminase (transcriptional activator TenA): tenA (T8K17_12675).
4-Amino-5-aminomethyl-2-methylpyrimidine => 4-Amino-5-hydroxymethyl-2-methylpyrimidine. 4-Amino-5-aminomethyl-2-methylpyrimidine + H2O <=> 4-Amino-5-hydroxymethyl-2-methylpyrimidine + Ammonia (R09993, EC 3.5.99.2). Catalysed by thiaminase (transcriptional activator TenA): tenA.
D-Glyceraldehyde 3-phosphate + Pyruvate => 1-Deoxy-D-xylulose 5-phosphate. Pyruvate + D-Glyceraldehyde 3-phosphate <=> 1-Deoxy-D-xylulose 5-phosphate + CO2 (R05636, EC 2.2.1.7). Catalysed by 1-deoxy-D-xylulose-5-phosphate synthase: dxs (T8K17_11915), dxs (T8K17_20550).
[Enzyme]-cysteine + L-Cysteine => [Enzyme]-S-sulfanylcysteine. [Enzyme]-cysteine + L-Cysteine <=> [Enzyme]-S-sulfanylcysteine + L-Alanine (R07460, EC 2.8.1.7). Catalysed by cysteine desulfurase: T8K17_12670.

[Modules complete in this genome]
Thiamine salvage pathway, HMP/HET => TMP (M00899)
